Gut microbiome atlas model msp_0470: Vitamin B6 metabolism
Organism: unclassified Prevotellaceae (metagenomic species pangenome msp_0470)
10 reactions.
The model file names no subsystems; reactions are grouped by the subsystem or pathway that their identifiers have in BiGG, VMH, KEGG or MetaCyc, so a group may be only a fragment of its pathway.

1. ATP:pyridoxal 5'-phosphotransferase, EC 2.7.1.35
   ATP + Pyridoxal => ADP + Pyridoxal phosphate  (cytosol)

2. Pyridoxine:NADP+ 4-oxidoreductase, EC 1.1.1.65
   NADPH + H+ + Pyridoxal => NADP + Pyridoxol  (cytosol)

3. ATP:pyridoxal 5'-phosphotransferase, EC 2.7.1.35
   ATP + Pyridoxol => ADP + Pyridoxine phosphate  (cytosol)

4. ATP:pyridoxal 5'-phosphotransferase, EC 2.7.1.35
   ATP + PM => ADP + Pyridoxamine phosphate  (cytosol)

5. 4-phospho-D-erythronate:NAD+ 2-oxidoreductase, EC 1.1.1.290
   NAD + 4-Phosphoerythronate <=> NADH + H+ + 2-Oxo-3-hydroxy-4-phosphobutanoate  (cytosol)

6. O-Phospho-4-hydroxy-L-threonine:2-oxoglutarate aminotransferase, EC 2.6.1.52
   2-Oxoglutarate + 4-(Phosphonooxy)-threonine <=> L-Glutamate + 2-Oxo-3-hydroxy-4-phosphobutanoate  (cytosol)

7. O-Phospho-4-hydroxy-L-threonine phospho-lyase (adding water), EC 4.2.3.1
   H2O + 4-(Phosphonooxy)-threonine => Phosphate + H+ + 4-Hydroxy-L-threonine  (cytosol)

8. NAD-dependent threonine 4-phosphate dehydrogenase, EC 1.1.1.262
   NAD + 4-(Phosphonooxy)-threonine <=> NADH + H+ + 2-Amino-3-oxo-4-phosphonooxybutyrate  (cytosol)

9. rxn05116
   H+ + 2-Amino-3-oxo-4-phosphonooxybutyrate => CO2 + 3-Amino-2-oxopropyl phosphate  (cytosol)

10. pyridoxine 5'-phosphate synthase, EC 2.6.99.2
   1-deoxy-D-xylulose5-phosphate + 3-Amino-2-oxopropyl phosphate => 2 H2O + Phosphate + 2 H+ + Pyridoxine phosphate  (cytosol)